Pentose phosphate pathway - Micromonospora maris
KEGG pathway vma00030
Organism: Micromonospora maris (Prokaryotes > Bacteria > Actinomycetota > Micromonospora)
Projected from a reference pathway through KEGG orthologs, so not all of it need apply to this organism.
Class: Metabolism > Carbohydrate metabolism

[Pentose phosphate pathway (Pentose phosphate cycle) (module M00004, complete in this genome)]
1. beta-D-Glucose 6-phosphate => D-Glucono-1,5-lactone 6-phosphate. beta-D-Glucose 6-phosphate + NADP+ <=> D-Glucono-1,5-lactone 6-phosphate + NADPH + H+ (R02736, EC 1.1.1.363, 1.1.1.49). Catalysed by glucose-6-phosphate 1-dehydrogenase: VAB18032_24120, VAB18032_25985. Alternatively: beta-D-Glucose 6-phosphate + NAD+ <=> D-Glucono-1,5-lactone 6-phosphate + NADH + H+ (R10907, EC 1.1.1.363). Catalysed by glucose-6-phosphate 1-dehydrogenase: VAB18032_24120, VAB18032_25985.
2. D-Glucono-1,5-lactone 6-phosphate => 6-Phospho-D-gluconate. D-Glucono-1,5-lactone 6-phosphate + H2O <=> 6-Phospho-D-gluconate (R02035, EC 3.1.1.31). Catalysed by 6-phosphogluconolactonase: VAB18032_25995; 6-phosphogluconolactonase: VAB18032_29326.
3. 6-Phospho-D-gluconate => D-Ribulose 5-phosphate. 6-Phospho-D-gluconate + NADP+ <=> D-Ribulose 5-phosphate + CO2 + NADPH + H+ (R01528, EC 1.1.1.44). Catalysed by 6-phosphogluconate dehydrogenase: VAB18032_28291, VAB18032_04480. Alternatively: 6-Phospho-D-gluconate + NAD+ <=> D-Ribulose 5-phosphate + CO2 + NADH + H+ (R10221, EC 1.1.1.343). Catalysed by 6-phosphogluconate dehydrogenase: VAB18032_28291, VAB18032_04480.
4. D-Ribulose 5-phosphate <=> D-Xylulose 5-phosphate (R01529, EC 5.1.3.1). Catalysed by ribulose-phosphate 3-epimerase: VAB18032_15085.
5. From the product of step 3: D-Ribulose 5-phosphate <=> D-Ribose 5-phosphate. D-Ribose 5-phosphate <=> D-Ribulose 5-phosphate (R01056, EC 5.3.1.6). Catalysed by ribose 5-phosphate isomerase B: VAB18032_28691.
6. D-Ribose 5-phosphate + D-Xylulose 5-phosphate <=> Sedoheptulose 7-phosphate + D-Glyceraldehyde 3-phosphate. Sedoheptulose 7-phosphate + D-Glyceraldehyde 3-phosphate <=> D-Ribose 5-phosphate + D-Xylulose 5-phosphate (R01641, EC 2.2.1.1). Catalysed by transketolase: VAB18032_03855, VAB18032_03860, VAB18032_25970.
7. Sedoheptulose 7-phosphate + D-Glyceraldehyde 3-phosphate <=> D-Erythrose 4-phosphate + D-Fructose 6-phosphate (R08575, EC 2.2.1.2). Catalysed by transaldolase: VAB18032_25975.
8. D-Erythrose 4-phosphate + D-Xylulose 5-phosphate <=> D-Fructose 6-phosphate + D-Glyceraldehyde 3-phosphate. D-Fructose 6-phosphate + D-Glyceraldehyde 3-phosphate <=> D-Erythrose 4-phosphate + D-Xylulose 5-phosphate (R01067, EC 2.2.1.1). Catalysed by transketolase: VAB18032_03855, VAB18032_03860, VAB18032_25970.
9. D-Fructose 6-phosphate <=> alpha-D-Glucose 6-phosphate. alpha-D-Glucose 6-phosphate <=> D-Fructose 6-phosphate (R13199, EC 5.3.1.9). Catalysed by glucose-6-phosphate isomerase: VAB18032_24125, VAB18032_25980; glucose/mannose-6-phosphate isomerase: VAB18032_09665.
10. alpha-D-Glucose 6-phosphate <=> beta-D-Glucose 6-phosphate (R02739, EC 5.3.1.9). Catalysed by glucose-6-phosphate isomerase: VAB18032_24125, VAB18032_25980; glucose/mannose-6-phosphate isomerase: VAB18032_09665.

[Formaldehyde assimilation, ribulose monophosphate pathway (module M00345, partly present)]
1. D-Ribulose 5-phosphate + Formaldehyde <=> D-arabino-Hex-3-ulose 6-phosphate. Reaction R05338. No gene is listed for this step.
2. D-arabino-Hex-3-ulose 6-phosphate <=> D-Fructose 6-phosphate. Reaction R05339. No gene is listed for this step.
3. D-Fructose 6-phosphate => D-Fructose 1,6-bisphosphate. ATP + D-Fructose 6-phosphate <=> ADP + D-Fructose 1,6-bisphosphate (R00756, EC 2.7.1.11). Catalysed by ATP-dependent phosphofructokinase / diphosphate-dependent phosphofructokinase: VAB18032_27046.
4. D-Fructose 1,6-bisphosphate <=> D-Glyceraldehyde 3-phosphate. D-Fructose 1,6-bisphosphate <=> Glycerone phosphate + D-Glyceraldehyde 3-phosphate (R01068, EC 4.1.2.13). Catalysed by fructose-bisphosphate aldolase, class II: VAB18032_05170.

[Further reactions]
  2-Dehydro-3-deoxy-6-phospho-D-gluconate <=> D-Glyceraldehyde 3-phosphate + Pyruvate (R05605, EC 4.1.2.14). Catalysed by 2-dehydro-3-deoxyphosphogluconate aldolase / (4S)-4-hydroxy-2-oxoglutarate aldolase: VAB18032_21190, VAB18032_24460.
  D-Ribose 5-phosphate <=> 5-Phospho-alpha-D-ribose 1-diphosphate. ATP + D-Ribose 5-phosphate <=> AMP + 5-Phospho-alpha-D-ribose 1-diphosphate (R01049, EC 2.7.6.1). Catalysed by ribose-phosphate pyrophosphokinase: VAB18032_08510.
  2-Dehydro-3-deoxy-D-gluconate => 2-Dehydro-3-deoxy-6-phospho-D-gluconate. ATP + 2-Dehydro-3-deoxy-D-gluconate <=> ADP + 2-Dehydro-3-deoxy-6-phospho-D-gluconate (R01541, EC 2.7.1.45). Catalysed by 2-dehydro-3-deoxygluconokinase: VAB18032_21185, VAB18032_24465.
  D-Xylulose 5-phosphate => D-Glyceraldehyde 3-phosphate. D-Xylulose 5-phosphate + Orthophosphate <=> Acetyl phosphate + D-Glyceraldehyde 3-phosphate + H2O (R01621, EC 4.1.2.9). Catalysed by xylulose-5-phosphate/fructose-6-phosphate phosphoketolase: VAB18032_13125.
  D-Fructose 6-phosphate <=> D-Fructose 1,6-bisphosphate. Diphosphate + D-Fructose 6-phosphate <=> Orthophosphate + D-Fructose 1,6-bisphosphate (R00764, EC 2.7.1.90). Catalysed by ATP-dependent phosphofructokinase / diphosphate-dependent phosphofructokinase: VAB18032_27046.
  D-Fructose 1,6-bisphosphate => D-Fructose 6-phosphate. D-Fructose 1,6-bisphosphate + H2O <=> D-Fructose 6-phosphate + Orthophosphate (R00762, EC 3.1.3.11). Catalysed by fructose-1,6-bisphosphatase II: glpX (VAB18032_09035).
  alpha-D-Glucose 6-phosphate <=> beta-D-Fructose 6-phosphate (R02740, EC 5.3.1.9). Catalysed by glucose-6-phosphate isomerase: VAB18032_24125, VAB18032_25980; glucose/mannose-6-phosphate isomerase: VAB18032_09665.
  D-Gluconic acid => 6-Phospho-D-gluconate. ATP + D-Gluconic acid <=> ADP + 6-Phospho-D-gluconate (R01737, EC 2.7.1.12). Catalysed by gluconokinase: VAB18032_21175; gluconokinase: VAB18032_25125.
  D-Gluconic acid => 2-Keto-D-gluconic acid. D-Gluconic acid + FAD <=> 2-Keto-D-gluconic acid + FADH2 (R01741, EC 1.1.99.3). Catalysed by gluconate 2-dehydrogenase gamma chain: VAB18032_16575.
  D-Ribose <=> D-Ribose 5-phosphate. ATP + D-Ribose <=> ADP + D-Ribose 5-phosphate (R01051, EC 2.7.1.15). Catalysed by ribokinase: VAB18032_10955.
  alpha-D-Ribose 1-phosphate <=> D-Ribose 5-phosphate (R01057, EC 5.4.2.2). Catalysed by phosphoglucomutase: VAB18032_13950.
  beta-D-Glucose <=> D-Glucono-1,5-lactone. beta-D-Glucose + NAD+ <=> D-Glucono-1,5-lactone + NADH + H+ (R01520, EC 1.1.1.47). Catalysed by glucose 1-dehydrogenase: VAB18032_17610.
  beta-D-Glucose <=> D-Glucono-1,5-lactone. beta-D-Glucose + NADP+ <=> D-Glucono-1,5-lactone + NADPH + H+ (R01521, EC 1.1.1.47). Catalysed by glucose 1-dehydrogenase: VAB18032_17610.
  2-Deoxy-D-ribose 5-phosphate <=> D-Glyceraldehyde 3-phosphate. 2-Deoxy-D-ribose 5-phosphate <=> D-Glyceraldehyde 3-phosphate + Acetaldehyde (R01066, EC 4.1.2.4). Catalysed by deoxyribose-phosphate aldolase: VAB18032_21590, VAB18032_08735.
  Deoxyribose <=> 2-Deoxy-D-ribose 5-phosphate. 2-Deoxy-D-ribose 5-phosphate + ADP <=> Deoxyribose + ATP (R02750, EC 2.7.1.15). Catalysed by ribokinase: VAB18032_10955.

[Other genes on the map]
  VAB18032_01365: alcohol dehydrogenase groes domain protein [K22969; EC 1.1.1.47]

[Modules complete in this genome]
  Glucuronate degradation, glucuronate => pyruvate + glyceraldehyde-3P (M00061)
  Pentose phosphate pathway (Pentose phosphate cycle) (M00004)
  PRPP biosynthesis, ribose-5P => PRPP (M00005)
  Pentose phosphate pathway, oxidative phase, glucose-6P => ribulose-5P (M00006)
  Pentose phosphate pathway, non-oxidative phase, fructose-6P => ribose-5P (M00007)
